Central Metabolism in Chthonomonas calidirosea T49
Subsystem of EMBL GEMs Chthonomonas calidirosea T49, a genome-scale metabolic model of Chthonomonas calidirosea T49. It holds 3 reactions and 4 genes.
The model file names no subsystems; reactions are grouped by the subsystem or pathway that their identifiers have in BiGG, VMH, KEGG or MetaCyc, so a group may be only a fragment of its pathway.

- Butanoyl-CoA <=> Isobutyryl-CoA in the cytosol. Isobutyryl-CoA mutase (EC 5.4.99.13), no gene assigned.
- Myo-Inositol + NAD+ => H+ + NADH + 2-Inosose in the cytosol. Inositol 2-dehydrogenase (EC 1.1.1.18), encoded by WP_016482441.1 or WP_016483646.1 or WP_016483759.1.
- ATP + Phosphate + Pyruvate => AMP + H+ + Phosphoenolpyruvate + Diphosphate in the cytosol. Pyruvate,phosphate dikinase. (EC 2.7.9.1), encoded by WP_016482934.1.